A KEGG organism pathway
Organism: Varunaivibrio sulfuroxidans (Prokaryotes > Bacteria > Alphaproteobacteria > Varunaivibrio)
Derived from the reference map by orthology, which does not show that the pathway is active here.

## Reactions
* Trinitrotoluene => 4-Hydroxylamino-2,6-dinitrotoluene. Trinitrotoluene + 2 NADPH + 2 H+ <=> 4-Hydroxylamino-2,6-dinitrotoluene + 2 NADP+ + H2O (R08014, EC 1.-.-.-). Catalysed by N-ethylmaleimide reductase: P3M64_09775.
* 2,4-Diamino-6-nitrotoluene <=> 2,4-Diamino-6-hydroxylaminotoluene (R08034, EC 1.12.99.6, 1.2.7.1). Catalysed by anaerobic carbon-monoxide dehydrogenase iron sulfur subunit: P3M64_12115.
* 2,4-Diamino-6-hydroxylaminotoluene <=> 2,4,6-Triaminotoluene (R08035, EC 1.8.1.22). Catalysed by dissimilatory sulfite reductase alpha subunit: dsrA (P3M64_01055); dissimilatory sulfite reductase beta subunit: dsrB (P3M64_01050); dissimilatory sulfite reductase flavoprotein subunit: P3M64_01015.
* Trinitrotoluene => 4-Hydroxylamino-2,6-dinitrotoluene. Trinitrotoluene + 2 NADH + 2 H+ <=> 4-Hydroxylamino-2,6-dinitrotoluene + 2 NAD+ + H2O (R08017, EC 1.-.-.-). Catalysed by N-ethylmaleimide reductase: P3M64_09775.
* Trinitrotoluene => 2-Hydroxylamino-4,6-dinitrotoluene. Trinitrotoluene + 2 NADH + 2 H+ <=> 2-Hydroxylamino-4,6-dinitrotoluene + 2 NAD+ + H2O (R08042, EC 1.-.-.-). Catalysed by N-ethylmaleimide reductase: P3M64_09775.

Name of this pathway: Nitrotoluene degradation - Varunaivibrio sulfuroxidans
KEGG pathway vsu00633
Class: Metabolism > Xenobiotics biodegradation and metabolism
